Methylglyoxal degradation in Cupriavidus nantongensis

Class: Secondary metabolite metabolism. Proteins placed by automatic annotation (unreviewed entries).

Sub-pathway: (R)-lactate from methylglyoxal
Step 1 of 2: lactoylglutathione lyase (EC 4.4.1.5). Genes: A2G96_03755 (A0A142JFR3)
  (R)-S-lactoylglutathione = methylglyoxal + glutathione [RHEA:19069]
Step 2 of 2: hydroxyacylglutathione hydrolase (EC 3.1.2.6). Genes: gloB (A2G96_15705, A0A142JLV7)
  an S-(2-hydroxyacyl)glutathione + H2O = a 2-hydroxy carboxylate + glutathione + H(+) [RHEA:21864]
